Organism: Halothiobacillus neapolitanus c2. Proteins placed by automatic annotation (unreviewed entries).

Sub-pathway: (R)-pantoate from 3-methyl-2-oxobutanoate
Step 1 of 2: 3-methyl-2-oxobutanoate hydroxymethyltransferase (EC 2.1.2.11). Genes: panB (Hneap_1133, D0KZU6)
  (6R)-5,10-methylene-5,6,7,8-tetrahydrofolate + 3-methyl-2-oxobutanoate + H2O = 2-dehydropantoate + (6S)-5,6,7,8-tetrahydrofolate [RHEA:11824]

Sub-pathway: (R)-pantothenate from (R)-pantoate and beta-alanine
Step 1 of 1: pantoate--beta-alanine ligase (AMP-forming) (EC 6.3.2.1). Genes: panC (Hneap_1134, D0KZU7)
  (R)-pantoate + beta-alanine + ATP = (R)-pantothenate + AMP + diphosphate + H(+) [RHEA:10912]

Pathway: (R)-pantothenate biosynthesis (cofactor biosynthesis) in Halothiobacillus neapolitanus c2.
